# Lipid metabolism > lipid degradation > fatty acid degradation > core beta-oxidation > multifunctional enzyme (MFP)

Organism: Avicennia marina
Source: MapMan bin assignment (PLAZA 5.0)

Genes assigned to this bin (4):
MSTRG.21790 MSTRG.12608 MSTRG.24797 MSTRG.10626

Identifier: 5.7.3.2.2
Parent bin: Lipid metabolism > lipid degradation > fatty acid degradation > core beta-oxidation
